# Lipid metabolism > phytosterol biosynthesis > plant sterol pathway > sterol C-24 methyltransferase

Organism: Oropetium thomaeum
Source: MapMan bin assignment (PLAZA 5.0)

Genes assigned to this bin (1):
- Ot_Chr7_g04784

Identifier: 5.5.1.1
Parent bin: Lipid metabolism > phytosterol biosynthesis > plant sterol pathway
